A KEGG organism pathway
Organism: Ursus americanus (American black bear) (Eukaryotes > Animals > Mammals > Carnivora)
Projected from a reference pathway through KEGG orthologs, so not all of it need apply to this organism.

[Interactions and regulation (reference wiring, genes placed by orthology)]
* HGS binds TSG101.
* PPIA group (PPIA, 123775648 [PPIA], 123778334 [PPIA], 123797536 [PPIA], 123801515 [PPIA], 123801918 [PPIA]) binds TNPO3.
* TNPO3 binds CPSF7/CPSF6.
* CPSF7/CPSF6 binds TNPO3.
* TNPO3 binds PPIA group.
* RAN binds XPO1.
* AFF4 binds CDK9, CCNT2/CCNT1, ELL3 group (ELL3, ELL, ELL2, 123786855 [ELL]) and MLLT1/MLLT3.
* CDK9 phosphorylates NELFA/NELFB/NELFCD and SUPT4H1/SUPT5H.

[Genes]
* FURIN (123802412): furin [K01349; EC 3.4.21.75]
* CDK9 (123775731): cyclin-dependent kinase 9 [K02211; EC 2.7.11.22, 2.7.11.23]
* 123775648: peptidyl-prolyl cis-trans isomerase A-like [K03767; EC 5.2.1.8]
* 123778334: peptidyl-prolyl cis-trans isomerase A-like [K03767; EC 5.2.1.8]
* PPIA (123789470): peptidyl-prolyl cis-trans isomerase A [K03767; EC 5.2.1.8]
* 123797536: peptidyl-prolyl cis-trans isomerase A-like [K03767; EC 5.2.1.8]
* 123801515: peptidyl-prolyl cis-trans isomerase A-like [K03767; EC 5.2.1.8]
* 123801918: LOW QUALITY PROTEIN: peptidyl-prolyl cis-trans isomerase A-like [K03767; EC 5.2.1.8]
* 123780012: C-C chemokine receptor type 5 [K04180]
* CXCR4 (123782571): C-X-C chemokine receptor type 4 [K04189]
* EP300 (123780918): histone acetyltransferase p300 isoform X1 [K04498; EC 2.3.1.48]
* CREBBP (123783593): CREB-binding protein isoform X1 [K04498; EC 2.3.1.48]
* KAT2A (123781916): histone acetyltransferase KAT2A isoform X1 [K06062; EC 2.3.1.48]
* KAT2B (123788338): histone acetyltransferase KAT2B isoform X1 [K06062; EC 2.3.1.48]
* CD4 (123781683): T-cell surface glycoprotein CD4 isoform X1 [K06454]
* BST2 (123780051): bone marrow stromal cell antigen 2 [K06731]
* RAN (123780403): GTP-binding nuclear protein Ran [K07936]
* PIN1 (123777588): peptidyl-prolyl cis-trans isomerase NIMA-interacting 1 [K09578; EC 5.2.1.8]
* MAP1A (123776158): microtubule-associated protein 1 [K10429]
* MAP1S (123779944): microtubule-associated protein 1 [K10429]
* MAP1B (123800207): microtubule-associated protein 1 [K10429]
* 123782667: tripartite motif-containing protein 5-like isoform X1 [K10648; EC 2.3.2.27]
* SMARCB1 (123795629): SWI/SNF-related matrix-associated actin-dependent regulator of chromatin subfamily B member 1 isoform X1 [K11648]
* RANBP2 (123776081): E3 SUMO-protein ligase RanBP2 isoform X1 [K12172; EC 2.3.2.-]
* HGS (123777912): hepatocyte growth factor-regulated tyrosine kinase substrate isoform X1 [K12182]
* TSG101 (123799499): tumor susceptibility gene 101 protein isoform X1 [K12183]
* CHMP4A (123795748): charged multivesicular body protein 4a [K12194]
* CHMP4B (123798279): charged multivesicular body protein 4b [K12194]
* CHMP6 (123803033): charged multivesicular body protein 6 [K12195]
* VPS4B (123787456): vacuolar protein sorting-associated protein 4B [K12196]
* VPS4A (123803527): vacuolar protein sorting-associated protein 4A isoform X1 [K12196]
* PDCD6IP (123792855): programmed cell death 6-interacting protein isoform X1 [K12200]
* XPO1 (123785964): exportin-1 isoform X1 [K14290]
* NUP153 (123801606): nuclear pore complex protein Nup153 isoform X1 [K14296]
* CPSF7 (123785116): cleavage and polyadenylation specificity factor subunit 7 isoform X1 [K14398]
* CPSF6 (123787142): LOW QUALITY PROTEIN: cleavage and polyadenylation specificity factor subunit 6 [K14398]
* MX1 (123802649): interferon-induced GTP-binding protein Mx [K14754]
* MX2 (123802671): interferon-induced GTP-binding protein Mx [K14754]
* SUPT4H1 (123776837): transcription elongation factor SPT4 [K15171]
* SUPT5H (123784184): transcription elongation factor SPT5 isoform X1 [K15172]
* NELFA (123777859): negative elongation factor A [K15179]
* NELFB (123796281): negative elongation factor B [K15180]
* NELFCD (123803291): negative elongation factor C/D [K15181]
* ELL3 (123776270): RNA polymerase II elongation factor ELL [K15183]
* ELL (123779836): RNA polymerase II elongation factor ELL [K15183]
* 123786855: RNA polymerase II elongation factor ELL [K15183]
* ELL2 (123791581): RNA polymerase II elongation factor ELL [K15183]
* AFF4 (123790357): AF4/FMR2 family member 4 [K15185]
* MLLT1 (123778995): protein ENL isoform X1 [K15187]
* MLLT3 (123781080): protein AF-9 isoform X1 [K15187]
* CCNT2 (123782744): cyclin T [K15188]
* CCNT1 (123794796): cyclin T [K15188]
* TNPO3 (123788970): transportin-3 [K15436]
* BICD2 (123776527): protein bicaudal D homolog 2 isoform X1 [K18739]
* BICD1 (123801705): protein bicaudal D homolog 1 isoform X1 [K18739]
* 123780529: DNA dC->dU-editing enzyme APOBEC-3G-like [K18750; EC 3.5.4.-]
* 123780568: LOW QUALITY PROTEIN: DNA dC->dU-editing enzyme APOBEC-3F-like [K18750; EC 3.5.4.-]
* SAMHD1 (123796960): deoxynucleoside triphosphate triphosphohydrolase SAMHD1 isoform X1 [K22544; EC 3.1.5.-]
* PSIP1 (123781258): PC4 and SFRS1-interacting protein [K25057]
* SERINC5 (123791529): serine incorporator 5 isoform X1 [K25655]
* SERINC3 (123797017): serine incorporator 3 [K25661]
* FEZ1 (123792707): fasciculation and elongation protein zeta-1 isoform X1 [K25663]
* MDFIC (123789041): MyoD family inhibitor domain-containing protein [K27688]

This pathway is Viral life cycle - HIV-1 - Ursus americanus (American black bear).
KEGG pathway uar03250
Class: Genetic Information Processing > Information processing in viruses
